Fbxw7
Organism: Mus musculus (translated from human by orthology)
Modification: polyubiquitination

Substrates and sites (the sources may list a subunit or partner of the modifying enzyme):
- Pdcd1: Lys235 [SIGNOR; PMID 36104103]